Pathway: Small cell lung cancer - Symphalangus syndactylus (siamang)
KEGG pathway ssyn05222
Organism: Symphalangus syndactylus (siamang) (Eukaryotes > Animals > Mammals > Primates)
Genes are placed on KEGG's reference pathway by orthology. The organism may not use every step.
Class: Human Diseases > Cancer: specific types

## Interactions and regulation (reference wiring, genes placed by orthology)
Key: -> activation, -| inhibition, => induced expression, =| repressed expression, --- binding, -+- dissociation, ..> indirect effect, -/- lost interaction, ... state change.
Retinoate/9-cis-Retinoic acid -/- the complex of RXRA/RXRB/RXRG + RARB
BCL2 -| BAX
TP53 -/- CDKN1A; GADD45B/GADD45G/GADD45A; BAX; BAK1; DDB2; POLK
CYCS group (CYCS, 129457780 [CYC], 129464216 [CYC], 129473235 [CYC], 129476232 [CYC], 129479615 [CYC], 129484990 [CYC], 129487637 [CYC], 129488785 [CYC], 129492210 [CYC]) -/- CASP9
CASP9 -/- CASP3
APAF1 -/- CASP9
E2F1/E2F2/E2F3 -+- RB1
the complex of MAX + MYC => the complex of CDK4/CDK6 + CCND1; CKS2 group (CKS2, CKS1B, 129480315 [CKS1], 129483871 [CKS1])
the complex of MAX + MYC -| ZBTB17
ZBTB17 => CDKN2B
CDKN2B -| the complex of CDK4/CDK6 + CCND1
the complex of CDK4/CDK6 + CCND1 phosphorylates RB1
CKS2 group -> 129464667 [SKP2]/129464923 [SKP2]
129464667 [SKP2]/129464923 [SKP2] -| CDKN1B
CDKN1B -| the complex of CCNE1/CCNE2 + CDK2
the complex of CCNE1/CCNE2 + CDK2 phosphorylates RB1
LAMC1 group (LAMC1, LAMB1, LAMA1, LAMA2, FN1, COL4A2, COL4A1, COL4A6, COL4A5, COL4A4, COL4A3, LAMA3, LAMA5, LAMA4, LAMB2, LAMB3, LAMB4, LAMC2, LAMC3) -> the complex of ITGB1 + ITGA2B group (ITGA2B, ITGA2, ITGA3, ITGA6, ITGAV)
the complex of ITGB1 + ITGA2B group -> PTK2
PTK2 -> PIK3CD group (PIK3CD, PIK3CB, PIK3CA, PIK3R2, PIK3R1, PIK3R3)
PIK3CD group is linked to AKT3/AKT2/AKT1 via Phosphatidylinositol-3,4,5-trisphosphate
AKT3/AKT2/AKT1 -> CHUK/IKBKB/IKBKG (phosphorylation)
CHUK/IKBKB/IKBKG phosphorylates NFKBIA
NFKBIA -+- NFKB1/RELA
NFKB1/RELA => CCND1; BIRC2 group (BIRC2, BIRC3, XIAP, BIRC7); BCL2L1; TRAF1 group (TRAF1, TRAF2, TRAF3, TRAF6, TRAF4, TRAF5, 129485731 [TRAF4]); PTGS2; NOS2
PTEN/129463013 [PTEN] -/- Phosphatidylinositol-3,4,5-trisphosphate

## Genes
PIK3CD (129472333): (RefSeq) phosphatidylinositol 4,5-bisphosphate 3-kinase catalytic subunit delta isoform isoform X3 [K00922; EC 2.7.1.153]
PIK3CB (129491246): (RefSeq) phosphatidylinositol 4,5-bisphosphate 3-kinase catalytic subunit beta isoform isoform X1 [K00922; EC 2.7.1.153]
PIK3CA (134733102): (RefSeq) phosphatidylinositol 4,5-bisphosphate 3-kinase catalytic subunit alpha isoform isoform X1 [K00922; EC 2.7.1.153]
129463013: phosphatidylinositol-3,4,5-trisphosphate 3-phosphatase and dual-specificity protein phosphatase PTEN [K01110; EC 3.1.3.16, 3.1.3.48, 3.1.3.67]
PTEN (129480485): phosphatidylinositol-3,4,5-trisphosphate 3-phosphatase and dual-specificity protein phosphatase PTEN [K01110; EC 3.1.3.16, 3.1.3.48, 3.1.3.67]
FHIT (129471356): bis(5'-adenosyl)-triphosphatase [K01522; EC 3.6.1.29]
APAF1 (129460587): apoptotic protease-activating factor [K02084]
CDK4 (129465288): cyclin-dependent kinase 4 [K02089; EC 2.7.11.22]
CDK6 (129479499): cyclin-dependent kinase 6 [K02091; EC 2.7.11.22]
BAX (129459988): apoptosis regulator BAX [K02159]
BCL2 (129492166): apoptosis regulator Bcl-2 [K02161]
CASP3 (129481304): caspase 3 [K02187; EC 3.4.22.56]
CDK2 (129465933): cyclin-dependent kinase 2 [K02206; EC 2.7.11.22]
CKS2 (129479237): cyclin-dependent kinase regulatory subunit CKS1 [K02219]
129480315: cyclin-dependent kinase regulatory subunit CKS1 [K02219]
129483871: cyclin-dependent kinase regulatory subunit CKS1 [K02219]
CKS1B (134734369): cyclin-dependent kinase regulatory subunit CKS1 [K02219]
NFKB1 (129492054): nuclear factor NF-kappa-B p105 subunit [K02580]
PIK3R2 (129460949): (RefSeq) phosphatidylinositol 3-kinase regulatory subunit beta [K02649]
PIK3R1 (129467232): (RefSeq) phosphatidylinositol 3-kinase regulatory subunit alpha isoform X1 [K02649]
PIK3R3 (129469116): (RefSeq) phosphatidylinositol 3-kinase regulatory subunit gamma isoform X1 [K02649]
TRAF1 (129478948): TNF receptor-associated factor 1 [K03172]
TRAF2 (129478662): TNF receptor-associated factor 2 [K03173; EC 2.3.2.27]
TRAF3 (129487417): TNF receptor-associated factor 3 [K03174]
TRAF6 (129484229): (RefSeq) TNF receptor-associated factor 6 isoform X1 [K03175; EC 2.3.2.27]
POLK (129468074): DNA polymerase kappa [K03511; EC 2.7.7.7]
129464667: F-box and leucine-rich repeat protein 1 (S-phase kinase-associated protein 2) [K03875]
129464923: F-box and leucine-rich repeat protein 1 (S-phase kinase-associated protein 2) [K03875]
MYC (129486811): Myc proto-oncogene protein [K04377]
CASP9 (129472509): caspase 9 [K04399; EC 3.4.22.62]
GADD45B (129466547): growth arrest and DNA-damage-inducible protein [K04402]
GADD45G (129479235): growth arrest and DNA-damage-inducible protein [K04402]
GADD45A (134733638): growth arrest and DNA-damage-inducible protein [K04402]
TP53 (129469721): tumor protein p53 [K04451]
MAX (129487765): Max protein [K04453]
AKT3 (129458783): RAC serine/threonine-protein kinase [K04456; EC 2.7.11.1]
AKT2 (129466472): RAC serine/threonine-protein kinase [K04456; EC 2.7.11.1]
AKT1 (129487386): RAC serine/threonine-protein kinase [K04456; EC 2.7.11.1]
CHUK (129467595): inhibitor of nuclear factor kappa-B kinase subunit alpha [K04467; EC 2.7.11.10]
CCND1 (129478909): G1/S-specific cyclin-D1 [K04503]
BCL2L1 (129474717): Bcl-2-like 1 (apoptosis regulator Bcl-X) [K04570]
CDKN2B (129490315): cyclin-dependent kinase inhibitor 2B [K04685]
XIAP (129475801): E3 ubiquitin-protein ligase XIAP [K04725; EC 2.3.2.27]
NFKBIA (129489215): (RefSeq) NF-kappa-B inhibitor alpha [K04734]
RELA (129469920): transcription factor p65 [K04735]
LAMC1 (129458349): laminin, gamma 1 [K05635]
LAMB1 (129484886): laminin, beta 1 [K05636]
LAMA1 (129460318): laminin, alpha 1/2 [K05637]
LAMA2 (129473317): laminin, alpha 1/2 [K05637]
FN1 (129488392): (RefSeq) fibronectin isoform X2 [K05717]
ITGB1 (129480791): (RefSeq) integrin beta-1 isoform X2 [K05719]
PTK2 (129486857): focal adhesion kinase 1 [K05725; EC 2.7.10.2]
COL4A2 (129463942): collagen type IV alpha [K06237]
COL4A1 (129463943): collagen type IV alpha [K06237]
COL4A6 (129475582): collagen type IV alpha [K06237]
COL4A5 (129475583): collagen type IV alpha [K06237]
COL4A4 (129488519): collagen type IV alpha [K06237]
COL4A3 (129488520): collagen type IV alpha [K06237]
LAMA3 (129459302): laminin, alpha 3/5 [K06240]
LAMA5 (129474296): laminin, alpha 3/5 [K06240]
LAMA4 (129472279): laminin, alpha 4 [K06241]
LAMB2 (129482058): laminin, beta 2 [K06243]
LAMB3 (129458851): laminin, beta 3 [K06244]
LAMB4 (129484009): laminin, beta 4 [K06245]
LAMC2 (129458618): laminin, gamma 2 [K06246]
LAMC3 (129478761): laminin, gamma 3 [K06247]
ITGA2B (129469534): integrin alpha 2B [K06476]
ITGA2 (129467461): integrin alpha 2 [K06481]
ITGA3 (129469935): integrin alpha 3 [K06482]
ITGA6 (129488053): integrin alpha 6 [K06485]
ITGAV (129488146): (RefSeq) integrin alpha-V isoform X1 [K06487]
RB1 (129464058): retinoblastoma-associated protein [K06618]
E2F3 (129473332): transcription factor E2F3 [K06620]
CDKN1B (129483341): cyclin-dependent kinase inhibitor 1B [K06624]
CDKN1A (129473287): cyclin-dependent kinase inhibitor 1A [K06625]
CCNE1 (129460038): G1/S-specific cyclin-E1 [K06626]
CCNE2 (129486620): G1/S-specific cyclin-E1 [K06626]
IKBKB (129491548): inhibitor of nuclear factor kappa-B kinase subunit beta [K07209; EC 2.7.11.10]
IKBKG (129476172): inhibitor of nuclear factor kappa-B kinase subunit gamma [K07210]
RXRA (129478705): retinoid X receptor alpha [K08524]
RXRB (129473007): retinoid X receptor beta [K08525]
RXRG (134733976): retinoid X receptor gamma [K08526]
RARB (129486140): retinoic acid receptor beta [K08528]
129457780: cytochrome c [K08738]
129464216: cytochrome c [K08738]
129473235: cytochrome c [K08738]
129476232: cytochrome c [K08738]
129479615: cytochrome c [K08738]
129484990: cytochrome c [K08738]
129487637: cytochrome c [K08738]
129488785: cytochrome c [K08738]
CYCS (129490137): cytochrome c [K08738]
129492210: cytochrome c [K08738]
E2F2 (129472292): transcription factor E2F2 [K09389]
TRAF4 (129469782): TNF receptor-associated factor 4 [K09848]
129485731: TNF receptor-associated factor 4 [K09848]
TRAF5 (129458211): TNF receptor-associated factor 5 [K09849]
DDB2 (129484153): DNA damage-binding protein 2 [K10140]
ZBTB17 (129472638): zinc finger and BTB domain-containing protein 17 [K10500]
PTGS2 (129458621): prostaglandin-endoperoxide synthase 2 [K11987; EC 1.14.99.1]
NOS2 (129470205): nitric-oxide synthase, inducible [K13241; EC 1.14.13.39]
BAK1 (129473785): Bcl-2 homologous antagonist/killer [K14021]
BIRC2 (129479552): baculoviral IAP repeat-containing protein 2/3 [K16060]
BIRC3 (129479553): baculoviral IAP repeat-containing protein 2/3 [K16060]
BIRC7 (129474274): baculoviral IAP repeat-containing protein 7/8 [K16061]
E2F1 (129474784): transcription factor E2F1 [K17454]
